Pantothenate and CoA biosynthesis in Naumovozyma castellii
Subsystem of ecModel_batch_improved (Yeast-Species-GEMs, ec_Naumovozyma_castellii_GEM), a genome-scale metabolic model of Naumovozyma castellii. It holds 42 reactions and 22 genes.

1. 2-dehydropantoate 2-reductase, EC 1.1.1.169
   2-dehydropantoate + H+ + NADPH => (R)-pantoate + NADP(+)  (cytoplasm)
   Genes: G0VIY7_NAUCC

2. pantothenate synthase (arm)
   (R)-pantoate + ATP + beta-alanine => pmet_r_0843  (cytoplasm)
   Genes: G0VEC0_NAUCC or G0VFK9_NAUCC or G0VHN0_NAUCC or G0V5Z6_NAUCC or G0V6D2_NAUCC

3. pantothenate synthase (No1)
   pmet_r_0843 + 4.1459e-08 prot_G0VEC0 => (R)-pantothenate + AMP + diphosphate + H+  (cytoplasm)
   Genes: G0VEC0_NAUCC

4. pantothenate kinase, EC 2.7.1.33
   (R)-pantothenate + ATP => (R)-4'-phosphopantothenic acid + ADP + H+  (cytoplasm)
   Genes: G0V547_NAUCC

5. phosphopantothenate-cysteine ligase, EC 6.3.2.5
   (R)-4'-phosphopantothenic acid + CTP + L-cysteine => CMP + diphosphate + H+ + N-[(R)-4-phosphonopantothenoyl]-L-cysteine  (cytoplasm)
   Genes: G0V9T2_NAUCC

6. phosphopantothenoylcysteine decarboxylase, EC 4.1.1.36
   H+ + N-[(R)-4-phosphonopantothenoyl]-L-cysteine => CO2 + pantetheine 4'-phosphate  (cytoplasm)
   Genes: (G0VJG6_NAUCC and G0VDH2_NAUCC) or (G0VJG6_NAUCC and NCAS0G00550) or G0VJG6_NAUCC

7. pantetheine-phosphate adenylyltransferase, EC 2.7.7.3
   ATP + H+ + pantetheine 4'-phosphate => 3'-dephospho-CoA + diphosphate  (cytoplasm)
   Genes: G0VG62_NAUCC

8. pantothenate synthase (No2)
   pmet_r_0843 + 4.1459e-08 prot_G0VFK9 => (R)-pantothenate + AMP + diphosphate + H+  (cytoplasm)
   Genes: G0VFK9_NAUCC

9. pantothenate synthase (No3)
   pmet_r_0843 + 4.1459e-08 prot_G0VHN0 => (R)-pantothenate + AMP + diphosphate + H+  (cytoplasm)
   Genes: G0VHN0_NAUCC

10. pantothenate synthase (No4)
   pmet_r_0843 + 4.1459e-08 prot_G0V5Z6 => (R)-pantothenate + AMP + diphosphate + H+  (cytoplasm)
   Genes: G0V5Z6_NAUCC

11. pantothenate synthase (No5)
   pmet_r_0843 + 4.1459e-08 prot_G0V6D2 => (R)-pantothenate + AMP + diphosphate + H+  (cytoplasm)
   Genes: G0V6D2_NAUCC

12. dephospho-CoA kinase, EC 2.7.1.24
   3'-dephospho-CoA + ATP => ADP + CoA + H+  (mitochondrion)
   Genes: G0VBQ9_NAUCC

13. L-aminoadipate-semialdehyde dehydrogenase (NADPH), EC 1.2.1.31, 1.2.1.95, 2.7.8.7
   ATP + H+ + L-2-aminoadipate + NADPH => AMP + diphosphate + L-allysine + NADP(+)  (cytoplasm)
   Genes: G0VJU1_NAUCC and G0VEW7_NAUCC

14. 2-aceto-2-hydroxybutanoate synthase (arm)
   2-oxobutanoate + H+ + pyruvate => pmet_r_0016  (mitochondrion)
   Genes: (G0VDA9_NAUCC and NCAS0F01500) or (G0VDA9_NAUCC and NCAS0A04320) or NCAS0F01500 or NCAS0A04320

15. 2-aceto-2-hydroxybutanoate synthase (No1)
   pmet_r_0016 [mitochondrion] + 1.7253e-05 prot_G0VDA9 [cytoplasm] + 1.7253e-05 prot_G0VGL3 [cytoplasm] => (S)-2-acetyl-2-hydroxybutanoate [mitochondrion] + CO2 [mitochondrion]
   Genes: G0VDA9_NAUCC and NCAS0F01500

16. ketol-acid reductoisomerase (2-aceto-2-hydroxybutanoate) (No1)
   (S)-2-acetyl-2-hydroxybutanoate [mitochondrion] + H+ [mitochondrion] + NADPH [mitochondrion] + 0.00039683 prot_G0VKQ6 [cytoplasm] => (2R,3R)-2,3-dihydroxy-3-methylpentanoate [mitochondrion] + NADP(+) [mitochondrion]
   Genes: G0VKQ6_NAUCC

17. dihydroxy-acid dehydratase (2,3-dihydroxy-3-methylpentanoate), EC 4.2.1.9
   (2R,3R)-2,3-dihydroxy-3-methylpentanoate => (S)-3-methyl-2-oxopentanoate + H2O  (mitochondrion)
   Genes: G0VDW5_NAUCC

18. isoleucine transaminase (reversible) (No1)
   (S)-3-methyl-2-oxopentanoate [mitochondrion] + L-glutamate [mitochondrion] + 2.584e-07 prot_G0VL14 [cytoplasm] => 2-oxoglutarate [mitochondrion] + L-isoleucine [mitochondrion]
   Genes: G0VL14_NAUCC

19. isoleucine transaminase (No1)
   2-oxoglutarate [mitochondrion] + L-isoleucine [mitochondrion] + 2.584e-07 prot_G0VL14 [cytoplasm] => (S)-3-methyl-2-oxopentanoate [mitochondrion] + L-glutamate [mitochondrion]
   Genes: G0VL14_NAUCC

20. leucine transaminase (reversible) (No1)
   4-methyl-2-oxopentanoate [mitochondrion] + L-glutamate [mitochondrion] + 2.584e-07 prot_G0VL14 [cytoplasm] => 2-oxoglutarate [mitochondrion] + L-leucine [mitochondrion]
   Genes: G0VL14_NAUCC

21. leucine transaminase (No1)
   2-oxoglutarate [mitochondrion] + L-leucine [mitochondrion] + 3.0933e-07 prot_G0VL14 [cytoplasm] => 4-methyl-2-oxopentanoate [mitochondrion] + L-glutamate [mitochondrion]
   Genes: G0VL14_NAUCC

22. valine transaminase, mitochondiral (reversible) (No1)
   3-methyl-2-oxobutanoate [mitochondrion] + L-glutamate [mitochondrion] + 2.584e-07 prot_G0VL14 [cytoplasm] => 2-oxoglutarate [mitochondrion] + L-valine [mitochondrion]
   Genes: G0VL14_NAUCC

23. valine transaminase, mitochondiral (No1)
   2-oxoglutarate [mitochondrion] + L-valine [mitochondrion] + 2.2474e-07 prot_G0VL14 [cytoplasm] => 3-methyl-2-oxobutanoate [mitochondrion] + L-glutamate [mitochondrion]
   Genes: G0VL14_NAUCC

24. 3-methyl-2-oxobutanoate hydroxymethyltransferase (No1)
   3-methyl-2-oxobutanoate [mitochondrion] + 5,10-methylenetetrahydrofolate [mitochondrion] + H2O [mitochondrion] + 0.004902 prot_G0VBF0 [cytoplasm] => 2-dehydropantoate [mitochondrion] + THF [mitochondrion]
   Genes: G0VBF0_NAUCC

25. 2-aceto-2-hydroxybutanoate synthase (No2)
   pmet_r_0016 [mitochondrion] + 1.7253e-05 prot_G0VDA9 [cytoplasm] + 1.7253e-05 prot_G0V698 [cytoplasm] => (S)-2-acetyl-2-hydroxybutanoate [mitochondrion] + CO2 [mitochondrion]
   Genes: G0VDA9_NAUCC and NCAS0A04320

26. 2-aceto-2-hydroxybutanoate synthase (No3)
   pmet_r_0016 [mitochondrion] + 1.7253e-05 prot_G0VGL3 [cytoplasm] => (S)-2-acetyl-2-hydroxybutanoate [mitochondrion] + CO2 [mitochondrion]
   Genes: NCAS0F01500

27. 2-aceto-2-hydroxybutanoate synthase (No4)
   pmet_r_0016 [mitochondrion] + 1.7253e-05 prot_G0V698 [cytoplasm] => (S)-2-acetyl-2-hydroxybutanoate [mitochondrion] + CO2 [mitochondrion]
   Genes: NCAS0A04320

28. 2-oxo-4-methyl-3-carboxypentanoate decarboxylation (No1)
   (2S)-2-isopropyl-3-oxosuccinate + H+ + 2.2474e-07 prot_G0VL14 => 4-methyl-2-oxopentanoate + CO2  (cytoplasm)
   Genes: G0VL14_NAUCC

29. leucine transaminase (reversible) (No1)
   4-methyl-2-oxopentanoate + L-glutamate + 2.584e-07 prot_G0VL14 => 2-oxoglutarate + L-leucine  (cytoplasm)
   Genes: G0VL14_NAUCC

30. isoleucine transaminase (No1)
   2-oxoglutarate + L-isoleucine + 2.584e-07 prot_G0VL14 => (S)-3-methyl-2-oxopentanoate + L-glutamate  (cytoplasm)
   Genes: G0VL14_NAUCC

31. isoleucine transaminase (reversible) (No1)
   (S)-3-methyl-2-oxopentanoate + L-glutamate + 2.584e-07 prot_G0VL14 => 2-oxoglutarate + L-isoleucine  (cytoplasm)
   Genes: G0VL14_NAUCC

32. leucine transaminase (No1)
   2-oxoglutarate + L-leucine + 3.0933e-07 prot_G0VL14 => 4-methyl-2-oxopentanoate + L-glutamate  (cytoplasm)
   Genes: G0VL14_NAUCC

33. valine transaminase (reversible) (No1)
   3-methyl-2-oxobutanoate + L-glutamate + 2.584e-07 prot_G0VL14 => 2-oxoglutarate + L-valine  (cytoplasm)
   Genes: G0VL14_NAUCC

34. valine transaminase (No1)
   2-oxoglutarate + L-valine + 2.2474e-07 prot_G0VL14 => 3-methyl-2-oxobutanoate + L-glutamate  (cytoplasm)
   Genes: G0VL14_NAUCC

35. 2-oxo-4-methyl-3-carboxypentanoate decarboxylation (No1)
   (2S)-2-isopropyl-3-oxosuccinate [mitochondrion] + H+ [mitochondrion] + 2.2474e-07 prot_G0VL14 [cytoplasm] => 4-methyl-2-oxopentanoate [mitochondrion] + CO2 [mitochondrion]
   Genes: G0VL14_NAUCC

36. acetolactate synthase (arm)
   H+ + 2 pyruvate => pmet_r_0097  (mitochondrion)
   Genes: (G0VDA9_NAUCC and NCAS0F01500) or (G0VDA9_NAUCC and NCAS0A04320) or NCAS0F01500 or NCAS0A04320

37. acetolactate synthase (No1)
   3.4507e-05 prot_G0VDA9 [cytoplasm] + 3.4507e-05 prot_G0VGL3 [cytoplasm] + pmet_r_0097 [mitochondrion] => 2-acetyllactic acid [mitochondrion] + CO2 [mitochondrion]
   Genes: G0VDA9_NAUCC and NCAS0F01500

38. acetohydroxy acid isomeroreductase (No1)
   2-acetyllactic acid [mitochondrion] + H+ [mitochondrion] + NADPH [mitochondrion] + 0.00039683 prot_G0VKQ6 [cytoplasm] => (R)-2,3-dihydroxy-3-methylbutanoate [mitochondrion] + NADP(+) [mitochondrion]
   Genes: G0VKQ6_NAUCC

39. dihydroxy-acid dehydratase (2,3-dihydroxy-3-methylbutanoate), EC 4.2.1.9
   (R)-2,3-dihydroxy-3-methylbutanoate => 3-methyl-2-oxobutanoate + H2O  (mitochondrion)
   Genes: G0VDW5_NAUCC

40. acetolactate synthase (No2)
   3.4507e-05 prot_G0VDA9 [cytoplasm] + 3.4507e-05 prot_G0V698 [cytoplasm] + pmet_r_0097 [mitochondrion] => 2-acetyllactic acid [mitochondrion] + CO2 [mitochondrion]
   Genes: G0VDA9_NAUCC and NCAS0A04320

41. acetolactate synthase (No3)
   3.4507e-05 prot_G0VGL3 [cytoplasm] + pmet_r_0097 [mitochondrion] => 2-acetyllactic acid [mitochondrion] + CO2 [mitochondrion]
   Genes: NCAS0F01500

42. acetolactate synthase (No4)
   3.4507e-05 prot_G0V698 [cytoplasm] + pmet_r_0097 [mitochondrion] => 2-acetyllactic acid [mitochondrion] + CO2 [mitochondrion]
   Genes: NCAS0A04320